One subsystem of Path2Models BMID000000142276, a genome-scale metabolic model of Dictyostelium purpureum: 2 reactions and 2 genes.
The model assigns no subsystems; reactions are grouped by the KEGG pathway of their KEGG reaction, so a group may be only a fragment of its pathway. Arrows are two-way because the pipeline did not curate directions.

1. L-Phenylalanine:2-oxoglutarate aminotransferase, EC 2.6.1.1, 2.6.1.24, 2.6.1.42, 2.6.1.5, 2.6.1.57, 2.6.1.58, 2.6.1.60, 2.6.1.7, 2.6.1.9
   2-oxoglutarate + L-phenylalanine <-> keto-phenylpyruvate + L-glutamate  (intracellular)
   Genes: DICPUDRAFT_32147 or DICPUDRAFT_92991
   KEGG R00694

2. L-phenylalanine:pyruvate aminotransferase, EC 2.6.1.58
   pyruvate + L-phenylalanine <-> keto-phenylpyruvate + L-alanine zwitterion  (intracellular)
   Genes: DICPUDRAFT_32147 or DICPUDRAFT_92991
   KEGG R00692

Subsystem: Tropane, piperidine and pyridine alkaloid biosynthesis